MapMan bin: Protein homeostasis > proteolysis > protease inhibitor activities > Cystatin protease inhibitor
Species: Lactuca sativa
Database: MapMan bin assignment (PLAZA 5.0)
Identifier: 19.4.6.5
Parent bin: Protein homeostasis > proteolysis > protease inhibitor activities

Genes assigned to this bin (13):
Lsat_1_v5_gn_1_53641 Lsat_1_v5_gn_2_36200 Lsat_1_v5_gn_1_53661 Lsat_1_v5_gn_1_114780 Lsat_1_v5_gn_1_114540 Lsat_1_v5_gn_6_58740 Lsat_1_v5_gn_7_31141 Lsat_1_v5_gn_1_53360 Lsat_1_v5_gn_3_117001 Lsat_1_v5_gn_1_69140 Lsat_1_v5_gn_1_114741 Lsat_1_v5_gn_4_63280 Lsat_1_v5_gn_1_114580
